Pathway: Arginine biosynthesis - Globicatella sanguinis
KEGG pathway gsg00220
Organism: Globicatella sanguinis (Prokaryotes > Bacteria > Bacilli > Globicatella)
Projected from a reference pathway through KEGG orthologs, so not all of it need apply to this organism.
Only part of this genome's gene assignments is listed here.
Class: Metabolism > Amino acid metabolism

Reactions
  Ammonia => L-Glutamine. ATP + L-Glutamate + Ammonia <=> ADP + Orthophosphate + L-Glutamine (R00253, EC 6.3.1.2). Catalysed by glutamine synthetase: glnA (CYJ72_005860).
  L-Glutamine => Carbamoyl phosphate. 2 ATP + L-Glutamine + HCO3- + H2O <=> 2 ADP + Orthophosphate + L-Glutamate + Carbamoyl phosphate (R00575, EC 6.3.5.5). Catalysed by carbamoyl-phosphate synthase large subunit: CYJ72_009445.
  L-Glutamate <=> Ammonia. L-Glutamate + NADP+ + H2O <=> 2-Oxoglutarate + Ammonia + NADPH + H+ (R00248, EC 1.4.1.4). Catalysed by glutamate dehydrogenase (NADP+): gdhA (CYJ72_010540).
  L-Glutamine => Ammonia. L-Glutamine + H2O <=> L-Glutamate + Ammonia (R00256, EC 6.3.5.5). Catalysed by carbamoyl-phosphate synthase large subunit: CYJ72_009445.
